A KEGG organism pathway
Organism: Capra hircus (goat) (Eukaryotes > Animals > Mammals > Artiodactyla)
Projected from a reference pathway through KEGG orthologs, so not all of it need apply to this organism.

## Interactions and regulation (reference wiring, genes placed by orthology)
  SPDYA/SPDYC/102175356 [SPDY] activates CDK1 and CDK2.
  Progesterone activates PGR.
  PGR activates PIK3CB group (PIK3CB, PIK3CA, PIK3CD, PIK3R3, PIK3R2, PIK3R1) and MAPK10 group (MAPK10, MAPK9, MAPK8, MAPK12, MAPK13, MAPK14, MAPK11).
  GNAI2/GNAI1/GNAI3 inhibits ADCY1 group (ADCY1, ADCY2, ADCY3, ADCY4, ADCY5, ADCY6, ADCY7, ADCY8, ADCY9).
  ADCY1 group is linked to PRKACA/PRKACB via 3',5'-Cyclic AMP.
  AURKA activates CPEB4 group (CPEB4, CPEB2, CPEB3, CPEB1) by phosphorylation.
  HSP90AA1/HSP90AB1 activates MOS.
  MOS activates MAP2K1 by phosphorylation.
  MAP2K1 activates MAPK1/MAPK3 by phosphorylation.
  MAPK1/MAPK3 activates RPS6KA3 group (RPS6KA3, RPS6KA6, RPS6KA2, RPS6KA1, 102179926 [RPS6KA]) by phosphorylation.
  RPS6KA3 group activates BUB1 by phosphorylation.
  RPS6KA3 group inhibits PKMYT1 by phosphorylation.
  PKMYT1 inhibits CDK1 by phosphorylation.
  BUB1 acts indirectly on MAD1L1/MAD2L1/MAD2L2.
  MAD1L1/MAD2L1/MAD2L2 inhibits FZR1.
  FZR1 acts indirectly on ANAPC1 group (ANAPC1, ANAPC2, CDC27, ANAPC4, ANAPC5, CDC16, ANAPC7, CDC23, ANAPC10, ANAPC11, CDC26, ANAPC13, ANAPC15, ANAPC16).
  PLK1 activates CDC25B/CDC25C/CDC25A by phosphorylation.
  CDC25B/CDC25C/CDC25A activates CDK1 by dephosphorylation.
  INS activates IGF1R.
  IGF1R acts indirectly on PIK3CB group and KRAS.
  PIK3CB group is linked to AKT1/AKT3/AKT2 via Phosphatidylinositol-3,4,5-trisphosphate/1-Phosphatidyl-1D-myo-inositol 3,4-bisphosphate.
  AKT1/AKT3/AKT2 activates PDE3B by phosphorylation.
  KRAS activates BRAF/RAF1/ARAF.
  IGF1 activates IGF1R.
  CCNB1/102187875 [CCNB1] binds CDK1.

## Genes
  PGR (102175599): progesterone receptor [K08556]
  PIK3R3 (102179343): phosphatidylinositol 3-kinase regulatory subunit gamma [K02649]
  PIK3R2 (102170135): phosphatidylinositol 3-kinase regulatory subunit beta isoform X1 [K02649]
  PIK3R1 (102188710): phosphatidylinositol 3-kinase regulatory subunit alpha isoform X1 [K02649]
  PIK3CB (102185042): phosphatidylinositol 4,5-bisphosphate 3-kinase catalytic subunit beta isoform [K00922; EC 2.7.1.153]
  PIK3CA (102168391): phosphatidylinositol 4,5-bisphosphate 3-kinase catalytic subunit alpha isoform [K00922; EC 2.7.1.153]
  PIK3CD (102177551): phosphatidylinositol 4,5-bisphosphate 3-kinase catalytic subunit delta isoform isoform X1 [K00922; EC 2.7.1.153]
  MAPK10 (102182774): mitogen-activated protein kinase 10 isoform X1 [K04440; EC 2.7.11.24]
  MAPK9 (102170408): mitogen-activated protein kinase 9 isoform X1 [K04440; EC 2.7.11.24]
  MAPK8 (100861087): mitogen-activated protein kinase 8 isoform X1 [K04440; EC 2.7.11.24]
  MAPK12 (102180926): mitogen-activated protein kinase 12 isoform X1 [K04441; EC 2.7.11.24]
  MAPK13 (100860996): mitogen-activated protein kinase 13 [K04441; EC 2.7.11.24]
  MAPK14 (102189174): mitogen-activated protein kinase 14 isoform X1 [K04441; EC 2.7.11.24]
  MAPK11 (102184510): mitogen-activated protein kinase 11 isoform X1 [K04441; EC 2.7.11.24]
  GNAI2 (100860765): guanine nucleotide-binding protein G(i) subunit alpha-2 [K04630]
  GNAI1 (102185804): guanine nucleotide-binding protein G(i) subunit alpha-1 [K04630]
  GNAI3 (108635583): guanine nucleotide-binding protein G(k) subunit alpha [K04630]
  ADCY1 (102180724): adenylate cyclase type 1 isoform X1 [K08041; EC 4.6.1.1]
  ADCY2 (102171922): adenylate cyclase type 2 [K08042; EC 4.6.1.1]
  ADCY3 (102169019): adenylate cyclase type 3 [K08043; EC 4.6.1.1]
  ADCY4 (102185469): adenylate cyclase type 4 isoform X1 [K08044; EC 4.6.1.1]
  ADCY5 (102189798): adenylate cyclase type 5 [K08045; EC 4.6.1.1]
  ADCY6 (102169557): adenylate cyclase type 6 [K08046; EC 4.6.1.1]
  ADCY7 (102185858): adenylate cyclase type 7 isoform X1 [K08047; EC 4.6.1.1]
  ADCY8 (102184919): adenylate cyclase type 8 isoform X1 [K08048; EC 4.6.1.1]
  ADCY9 (102188104): adenylate cyclase type 9 [K08049; EC 4.6.1.1]
  PRKACA (102173379): cAMP-dependent protein kinase catalytic subunit alpha [K04345; EC 2.7.11.11]
  PRKACB (102168790): cAMP-dependent protein kinase catalytic subunit beta isoform X1 [K04345; EC 2.7.11.11]
  AURKA (102171259): aurora kinase A [K11481; EC 2.7.11.1]
  CPEB4 (102168388): cytoplasmic polyadenylation element-binding protein 4 isoform X1 [K02602]
  CPEB2 (102169571): cytoplasmic polyadenylation element-binding protein 2 isoform X1 [K02602]
  CPEB3 (102173255): cytoplasmic polyadenylation element-binding protein 3 isoform X1 [K02602]
  CPEB1 (102176273): cytoplasmic polyadenylation element-binding protein 1 isoform X4 [K02602]
  SPDYA (102170057): speedy protein A isoform X2 [K08694]
  SPDYC (102171578): speedy protein C [K08694]
  102175356: speedy protein E4-like [K08694]
  CDK2 (100860751): cyclin-dependent kinase 2 [K02206; EC 2.7.11.22]
  CDK1 (100861361): cyclin-dependent kinase 1 [K02087; EC 2.7.11.22, 2.7.11.23]
  CCNA1 (102176051): cyclin-A1 [K06627]
  CCNA2 (102190390): cyclin-A2 [K06627]
  MOS (102187061): proto-oncogene serine/threonine-protein kinase mos [K04367; EC 2.7.11.1]
  HSP90AA1 (100860851): heat shock protein HSP 90-alpha [K04079]
  HSP90AB1 (100861006): heat shock protein HSP 90-beta [K04079]
  MAP2K1 (102190520): dual specificity mitogen-activated protein kinase kinase 1 isoform X4 [K04368; EC 2.7.12.2]
  MAPK1 (102186040): mitogen-activated protein kinase 1 [K04371; EC 2.7.11.24]
  MAPK3 (102188824): mitogen-activated protein kinase 3 [K04371; EC 2.7.11.24]
  RPS6KA3 (102184607): ribosomal protein S6 kinase alpha-3 isoform X3 [K04373; EC 2.7.11.1]
  RPS6KA6 (108634353): ribosomal protein S6 kinase alpha-6 [K04373; EC 2.7.11.1]
  102179926: ribosomal protein S6 kinase alpha-6 [K04373; EC 2.7.11.1]
  RPS6KA2 (102174475): ribosomal protein S6 kinase alpha-2 isoform X1 [K04373; EC 2.7.11.1]
  RPS6KA1 (102191283): ribosomal protein S6 kinase alpha-1 isoform X1 [K04373; EC 2.7.11.1]
  PKMYT1 (102176487): membrane-associated tyrosine- and threonine-specific cdc2-inhibitory kinase isoform X1 [K06633; EC 2.7.11.1]
  102187875: G2/mitotic-specific cyclin-B1 [K05868]
  CCNB1 (102188170): G2/mitotic-specific cyclin-B1 [K05868]
  CCNB2 (102179856): G2/mitotic-specific cyclin-B2 [K21770]
  CCNB3 (102186469): G2/mitotic-specific cyclin-B3 isoform X1 [K21771]
  STK10 (102179238): serine/threonine-protein kinase 10 [K08837; EC 2.7.11.1]
  PLK1 (102171678): serine/threonine-protein kinase PLK1 [K06631; EC 2.7.11.21]
  CDC25A (102181731): M-phase inducer phosphatase 1 [K06645; EC 3.1.3.48]
  CDC25B (102179213): M-phase inducer phosphatase 2 isoform X1 [K05866; EC 3.1.3.48]
  CDC25C (102187214): M-phase inducer phosphatase 3 isoform X1 [K05867; EC 3.1.3.48]
  INS (108634241): insulin [K04526]
  IGF1 (100860838): insulin-like growth factor I precursor [K05459]
  IGF1R (100861165): insulin-like growth factor 1 receptor [K05087; EC 2.7.10.1]
  AKT1 (100860904): RAC-alpha serine/threonine-protein kinase [K04456; EC 2.7.11.1]
  AKT3 (102174051): RAC-gamma serine/threonine-protein kinase isoform X1 [K04456; EC 2.7.11.1]
  AKT2 (102187521): RAC-beta serine/threonine-protein kinase [K04456; EC 2.7.11.1]
  PDE3B (102190893): cGMP-inhibited 3',5'-cyclic phosphodiesterase B isoform X2 [K13296; EC 3.1.4.17]
  KRAS (102172519): GTPase KRas isoform X1 [K07827]
  ARAF (102169370): serine/threonine-protein kinase A-Raf isoform X1 [K08845; EC 2.7.11.1]
  BRAF (102174360): serine/threonine-protein kinase B-raf isoform X1 [K04365; EC 2.7.11.1]
  RAF1 (108638619): RAF proto-oncogene serine/threonine-protein kinase [K04366; EC 2.7.11.1]
  BUB1 (102172729): mitotic checkpoint serine/threonine-protein kinase BUB1 isoform X1 [K02178; EC 2.7.11.1]
  MAD1L1 (102170846): mitotic spindle assembly checkpoint protein MAD1 [K06679]
  MAD2L1 (102191505): mitotic spindle assembly checkpoint protein MAD2A [K02537]
  MAD2L2 (102183442): mitotic spindle assembly checkpoint protein MAD2B [K13728]
  FZR1 (102178264): fizzy-related protein homolog isoform X1 [K03364]
  ANAPC1 (102170324): anaphase-promoting complex subunit 1 isoform X1 [K03348]
  ANAPC2 (102181216): anaphase-promoting complex subunit 2 isoform X1 [K03349]
  CDC27 (102170548): cell division cycle protein 27 homolog isoform X5 [K03350]
  ANAPC4 (102183223): anaphase-promoting complex subunit 4 [K03351]
  ANAPC5 (102172567): anaphase-promoting complex subunit 5 [K03352]
  CDC16 (102178285): cell division cycle protein 16 homolog [K03353]
  ANAPC7 (102175608): anaphase-promoting complex subunit 7 [K03354]
  CDC23 (102186684): cell division cycle protein 23 homolog [K03355]
  ANAPC10 (102177553): anaphase-promoting complex subunit 10 isoform X1 [K03357]
  ANAPC11 (102169049): anaphase-promoting complex subunit 11 [K03358]
  CDC26 (102170786): anaphase-promoting complex subunit CDC26 [K03359]
  ANAPC13 (102170094): anaphase-promoting complex subunit 13 [K12456]
  ANAPC15 (102172283): anaphase-promoting complex subunit 15 isoform X1 [K25228]
  ANAPC16 (102175744): anaphase-promoting complex subunit 16 [K25229]
  KIF22 (102191666): kinesin-like protein KIF22 [K10403]

## Compounds on the reference map, across all species
Progesterone; 3',5'-Cyclic AMP; Phosphatidylinositol-3,4,5-trisphosphate; 1-Phosphatidyl-1D-myo-inositol 3,4-bisphosphate

Name of this pathway: Progesterone-mediated oocyte maturation - Capra hircus (goat)
KEGG pathway chx04914
Class: Organismal Systems > Endocrine system

Xenopus oocytes are naturally arrested at G2 of meiosis I. Exposure to either insulin/IGF-1 or the steroid hormone progesterone breaks this arrest and induces resumption of the two meiotic division cycles and maturation of the oocyte into a mature, fertilizable egg. This process is termed oocyte maturation. The transition is accompanied by an increase in maturation promoting factor (MPF or Cdc2/cyclin B) which precedes germinal vesicle breakdown (GVBD). Most reports point towards the Mos-MEK1-ERK2 pathway [where ERK is an extracellular signal-related protein kinase, MEK is a MAPK/ERK kinase and Mos is a p42(MAPK) activator] and the polo-like kinase/CDC25 pathway as responsible for the activation of MPF in meiosis, most likely triggered by a decrease in cAMP.

## Related pathways
  MAPK signaling pathway; Cell cycle

## References
  Schmitt A and Nebreda AR. Signalling pathways in oocyte meiotic maturation. J Cell Sci 115:2457-9 (2002)
  Cato AC et al. Rapid actions of steroid receptors in cellular signaling pathways. Sci STKE 2002:RE9 (2002) doi:10.1126/stke.2002.138.re9
  Maller JL et al. The pathway of MAP kinase mediation of CSF arrest in Xenopus oocytes. Biol Cell 93:27-33 (2001) doi:10.1016/S0248-4900(01)01127-3
  Nebreda AR and Ferby I. Regulation of the meiotic cell cycle in oocytes. Curr Opin Cell Biol 12:666-75 (2000) doi:10.1016/S0955-0674(00)00150-2
  Ferrell JE Jr. Xenopus oocyte maturation: new lessons from a good egg.
  Andersen CB et al. Protein kinase B/Akt is essential for the insulin- but not progesterone-stimulated resumption of meiosis in Xenopus oocytes. Biochem J 369:227-38 (2003) doi:10.1042/BJ20021243
  Duckworth BC et al. G2 arrest in Xenopus oocytes depends on phosphorylation of cdc25 by protein kinase A. Proc Natl Acad Sci U S A 99:16794-9 (2002) doi:10.1073/pnas.222661299
  Abrieu A et al. The interplay between cyclin-B-Cdc2 kinase (MPF) and MAP kinase during maturation of oocytes. J Cell Sci 114:257-67 (2001)
